Organism: Acidobacterium capsulatum ATCC 51196. Proteins placed by automatic annotation (unreviewed entries).

Sub-pathway: FAD from FMN
Step 1 of 1: FAD synthase (EC 2.7.7.2); riboflavin kinase (EC 2.7.1.26). Genes: ribF (ACP_3352, C1F6C0)
  FMN + ATP + H(+) = FAD + diphosphate [RHEA:17237]
  riboflavin + ATP = FMN + ADP + H(+) [RHEA:14357]

Pathway: FAD biosynthesis (cofactor biosynthesis) in Acidobacterium capsulatum ATCC 51196.
